Streptomycin biosynthesis - Brevibacterium aurantiacum
KEGG pathway blin00521
Organism: Brevibacterium aurantiacum (Prokaryotes > Bacteria > Actinomycetota > Brevibacterium)
The steps and any description are KEGG's general ones. This genome's genes are matched to them by orthology.
Class: Metabolism > Biosynthesis of other secondary metabolites

[Reactions]
  D-Glucose 1-phosphate <=> D-Glucose 6-phosphate (R08639, EC 5.4.2.2). Catalysed by phosphoglucomutase: BLSMQ_0480.
  D-Glucose 6-phosphate <=> 1D-myo-Inositol 3-phosphate (R07324, EC 5.5.1.4). Catalysed by myo-inositol-1-phosphate synthase: BLSMQ_1338.
  1D-myo-Inositol 3-phosphate => myo-Inositol. 1D-myo-Inositol 3-phosphate + H2O <=> myo-Inositol + Orthophosphate (R01187, EC 3.1.3.25). Catalysed by myo-inositol-1(or 4)-monophosphatase: BLSMQ_0418.
  D-Glucose => D-Glucose 6-phosphate. ATP + D-Glucose <=> ADP + D-Glucose 6-phosphate (R00299, EC 2.7.1.2). Catalysed by glucokinase: BLSMQ_0601.
